Organism: Thermoflavifilum aggregans. Proteins placed by automatic annotation (unreviewed entries).

Member: aldose 1-epimerase (EC 5.1.3.3). Genes: BXY57_0551 (A0A2M9CSU8)
  alpha-D-glucose = beta-D-glucose [RHEA:10264]

Pathway: hexose metabolism (carbohydrate metabolism) in Thermoflavifilum aggregans.
